# Vesicle trafficking > multi-pathway trafficking regulation > clathrin coated vesicle (CCV) machinery > CCV plasma membrane detachment

Organism: Manihot esculenta
Source: MapMan bin assignment (MapMan store resource 540)

Vesicle trafficking > multi-pathway trafficking regulation > clathrin coated vesicle (CCV) machinery > CCV plasma membrane detachment > dynamin (DRP2) (4):
- LOC110619337 (dynamin-2A)
- LOC110609017 (dynamin-2A)
- LOC110625018 (dynamin-2A)
- LOC110606136 (dynamin-2A)

Identifier: 22.5.1.9
Parent bin: Vesicle trafficking > multi-pathway trafficking regulation > clathrin coated vesicle (CCV) machinery
Child terms with annotated genes: Vesicle trafficking > multi-pathway trafficking regulation > clathrin coated vesicle (CCV) machinery > CCV plasma membrane detachment > dynamin (DRP2) (4)
